Gut microbiome atlas model msp_1495: Phenylalanine metabolism
Organism: unclassified Phascolarctobacterium (metagenomic species pangenome msp_1495)
3 reactions.
The model file names no subsystems; reactions are grouped by the subsystem or pathway that their identifiers have in BiGG, VMH, KEGG or MetaCyc, so a group may be only a fragment of its pathway.

1. L-Phenylalanine:2-oxoglutarate aminotransferase (rxn00493), EC 2.6.1.1, 2.6.1.1, 2.6.1.9, 2.6.1.5, 2.6.1.57, 2.6.1.58, 2.6.1.9
   2-Oxoglutarate + L-Phenylalanine <-> L-Glutamate + Phenylpyruvate  (cytosol)

2. D-Phenylalanine:2-oxoglutarate aminotransferase (rxn01156), EC 2.6.1.21
   2-Oxoglutarate + D-Phenylalanine <-> Phenylpyruvate + D-Glutamate  (cytosol)

3. Phenylpropanoate:NAD+ delta2-oxidoreductase (rxn01610), EC 1.3.1.31
   NADH + H+ + (E)-Cinnamate -> NAD + Phenylpropanoate  (cytosol)